PHAs Metabolism in Jonesia quinghaiensis DSM 15701
Subsystem of EMBL GEMs Jonesia quinghaiensis DSM 15701, a genome-scale metabolic model of Jonesia quinghaiensis DSM 15701. It holds 6 reactions and 1 gene.
The model file names no subsystems; reactions are grouped by the subsystem or pathway that their identifiers have in BiGG, VMH, KEGG or MetaCyc, so a group may be only a fragment of its pathway.

1. 3 Hydroxyacyl ACPCoA Transacylase (3HAACOAT120)
   (R)-3-Hydroxydodecanoyl-[acyl-carrier protein] + CoA <=> Acyl carrier protein + (R)-3-Hydroxydodecanoyl-CoA  (cytosol)

2. 3 Hydroxyacyl ACPCoA Transacylase (3HAACOAT140)
   (R)-3-Hydroxytetradecanoyl-[acyl-carrier protein] + CoA <=> Acyl carrier protein + (R)-3-hydroxytetradecanoyl-coa  (cytosol)

3. 3 Hydroxyacyl ACPCoA Transacylase (3HAACOAT80)
   (R)-3-Hydroxyoctanoyl-[acyl-carrier protein] + CoA <=> Acyl carrier protein + (R)-Hydroxyoctanoyl-CoA  (cytosol)

4. 3R  3 Hydroxyacyl CoANADP oxidoreductase (RHACOAR80), EC 1.1.1.36
   3-Oxooctanoyl-CoA + H+ + NADPH <=> NADP+ + (R)-Hydroxyoctanoyl-CoA  (cytosol)
   Genes: WP_035834253.1

5. 3R  3 Hydroxyacyl CoANADP oxidoreductase (RHACOAR140), EC 1.1.1.36
   3-Oxotetradecanoyl-CoA + H+ + NADPH <=> NADP+ + (R)-3-hydroxytetradecanoyl-coa  (cytosol)
   Genes: WP_035834253.1

6. R  Hydroxyacyl CoANADP oxidoreductase (RHACOAR120)
   3-Oxododecanoyl-CoA + H+ + NADPH <=> NADP+ + (R)-3-Hydroxydodecanoyl-CoA  (cytosol)
   Genes: WP_035834253.1